MapMan bin: Protein biosynthesis > ribosome biogenesis > large ribosomal subunit (LSU) > LSU processome > pre-60S ribosomal subunit nuclear export > export factor (Bud20)
Species: Pisum sativum
Database: MapMan bin assignment (PLAZA 5.0)
Identifier: 17.1.2.2.2.3
Parent bin: Protein biosynthesis > ribosome biogenesis > large ribosomal subunit (LSU) > LSU processome > pre-60S ribosomal subunit nuclear export

Genes assigned to this bin (1):
- Psat6g074040
